L-threonine degradation via oxydo-reductase pathway in Dyadobacter flavalbus

Class: Amino-acid degradation. Proteins placed by automatic annotation (unreviewed entries).

Sub-pathway: glycine from L-threonine
Step 2 of 2: glycine C-acetyltransferase (EC 2.3.1.29). Genes: kbl (FEM33_08185, A0A5M8QW69)
  glycine + acetyl-CoA = (2S)-2-amino-3-oxobutanoate + CoA [RHEA:20736]
